Reactions with no subsystem in Pedobacter arcticus A12
Subsystem of EMBL GEMs Pedobacter arcticus A12, a genome-scale metabolic model of Pedobacter arcticus A12. It holds 20 reactions and 14 genes.

reaction | equation | compartment | EC | gene rule | PMID
L-alanine dehydrogenase | H+ + NADH + Ammonium + Pyruvate => L-Alanine + H2O + NAD+ | cytosol | 1.4.1.1 | WP_017260136.1 | -
Biomass reaction | 0.000215957 10-Formyltetrahydrofolate + 0.497466 L-Alanine + 0.000215957 S-Adenosyl-L-methionine + 0.286451 L-Arginine + 0.233442 L-Asparagine + 0.233442 L-Aspartate + 52.4155 ATP + 0.00504062 Calcium + 0.00504062 Chloride + 0.000557809 CoA + 9.68419e-05 Co2+ + 0.129292 CTP + 0.000686609 Cu2+ + 0.0886878 L-Cysteine + 0.0253397 DATP + 0.0261638 DCTP + 0.0261638 DGTP + 0.0253397 DTTP + 0.000215957 FAD + 0.00650293 Fe2+ + 0.00756142 Fe3+ + 0.254849 L-Glutamine + 0.254849 L-Glutamate + 0.59329 Glycine + 0.208303 GTP + 47.0666 H2O + 0.0917461 L-Histidine + 0.281354 L-Isoleucine + 0.189029 Potassium + 0.436303 L-Leucine + 0.332324 L-Lysine + 0.148832 L-Methionine + 0.00840103 Magnesium + 0.000215957 5,10-Methylenetetrahydrofolate + 0.000669178 Mn2+ + 9.68419e-05 Menaquinol 8 + 0.00177318 NAD+ + 0.000432883 NADP+ + 0.179414 L-Phenylalanine + 0.214074 L-Proline + 0.000215957 Pyridoxal 5'-phosphate + 0.000215957 Riboflavin + 0.208977 L-Serine + 0.004201 Sulfate + 0.000215957 5,6,7,8-Tetrahydrofolate + 0.000215957 Thiamine diphosphate + 0.245675 L-Threonine + 0.0550478 L-Tryptophan + 0.133541 L-Tyrosine + 0.0968419 Undecaprenyl-diphospho-N-acetylmuramoyl-(N-acetylglucosamine)-L-ala-D-glu-meso-2,6-diaminopimeloyl-D-ala-D-ala + 0.139553 UTP + 0.409798 L-Valine + 0.000330231 Zinc => 52.2462 ADP + 52.2462 H+ + 52.242 Phosphate + 0.749462 Diphosphate | cytosol | - | - | -
CYSS2 | O-Acetyl-L-serine + Thiosulfate => Acetate + S-Sulfo-L-cysteine | cytosol | 2.5.1.47 | WP_017258918.1 | -
3 hydroxyacyl CoA dehydratase  3 hydroxydodecanoyl CoA | (S)-3-Hydroxydodecanoyl-CoA <=> H2O + Trans Dodec 2 enoyl CoA | cytosol | - | - | -
Ferredoxin : nadp reductase | H+ + NADH + 2 NADP+ + Ferredoxin (reduced form 4:2) => NAD+ + 2 NADPH + Ferredoxin (oxidized form 4:2) | cytosol | - | WP_017257493.1 | -
Glutathione peroxidase | Oxidized glutathione + 2 H2O <=> 2 Reduced glutathione + Hydrogen peroxide | extracellular space | - | WP_017259124.1 | -
3 hydroxyacyl CoA dehydrogenase  acetoacetyl CoA | Acetoacetyl-CoA + H+ + NADH <=> NAD+ + S 3 Hydroxybutyryl CoA | cytosol | - | WP_017257766.1 | -
3 hydroxyacyl CoA dehydratase  3 hydroxybutanoyl CoA | S 3 Hydroxybutyryl CoA <=> Crotonoyl-CoA + H2O | cytosol | - | - | -
IMP cyclohydrolase | 5-Formamido-1-(5-phospho-D-ribosyl)imidazole-4-carboxamide => H2O + IMP | cytosol | 3.5.4.10 | WP_017258941.1 | -
Acetohydroxy acid isomeroreductase | (S)-2-Acetolactate + H+ + NADPH => (R)-2,3-Dihydroxy-3-methylbutanoate + NADP+ | cytosol | 1.1.1.86 | WP_026063366.1 | -
Methylmalonate semialdehyde dehydrogenase | CoA + NAD+ + 2R 2 Methyl 3 oxopropanoate => CO2 + NADH + Propanoyl-CoA | cytosol | - | - | -
Phosphoglucosamine mutase | D-Glucosamine 6-phosphate => D-Glucosamine 1-phosphate | cytosol | 5.4.2.10 | - | -
Phosphoglycerate kinase | 3-Phospho-D-glyceroyl phosphate + ADP <=> 3-Phospho-D-glycerate + ATP | cytosol | - | WP_017259673.1 | -
Phosphoglycerate mutase | 3-Phospho-D-glycerate <=> D-Glycerate 2-phosphate | cytosol | 5.4.2.12 | WP_017259159.1 | -
PPGKr | D-Glucose 6-phosphate + H2O => D-Glucose + Phosphate | cytosol | 3.1.3.9 | WP_017257124.1 | -
Succinyldiaminopimelate transaminase | L-Glutamate + N-Succinyl-2-L-amino-6-oxoheptanedioate => 2-Oxoglutarate + N-Succinyl-LL-2,6-diaminoheptanedioate | cytosol | 2.6.1.17 | WP_017259882.1 | -
Xylose isomerase | D-Fructose => D-Glucose | cytosol | 5.3.1.5 | WP_017260113.1 | -
Cysteine lyase (nadph) | L-Cysteine + H+ + NADPH => L-Alanine + Hydrogen sulfide + NADP+ | cytosol | - | WP_017257023.1 | -
Cystathionine g lyase | H2O + L Cystathionine => 2-Oxobutanoate + L-Cysteine + Ammonium | cytosol | - | WP_017258341.1 | -
O succinylhomoserine lyase  L cysteine | L-Cysteine + O-Succinyl-L-homoserine => H+ + Succinate + L Cystathionine | cytosol | - | - | -

Genes: WP_017260136.1, WP_017257023.1, WP_017258918.1, WP_017258341.1, WP_017257493.1, WP_017259124.1, WP_017257766.1, WP_017258941.1, WP_026063366.1, WP_017259673.1, WP_017259159.1, WP_017257124.1, WP_017259882.1, WP_017260113.1